Protein lipoylation via endogenous pathway in Roseicella aquatilis

Class: Protein modification. Proteins placed by automatic annotation (unreviewed entries).

Sub-pathway: protein N(6)-(lipoyl)lysine from octanoyl-[acyl-carrier-protein]
Step 1 of 2: lipoyl(octanoyl) transferase (EC 2.3.1.181). Genes: lipB (EXY23_04290, A0A4R4DTS1)
  octanoyl-[ACP] + L-lysyl-[protein] = N(6)-octanoyl-L-lysyl-[protein] + holo-[ACP] + H(+) [RHEA:17665]
Step 2 of 2: lipoyl synthase (EC 2.8.1.8). Genes: lipA (EXY23_03910, A0A4R4DS72)
  [[Fe-S] cluster scaffold protein carrying a second [4Fe-4S](2+) cluster] + N(6)-octanoyl-L-lysyl-[protein] + 2 oxidized [2Fe-2S]-[ferredoxin] + 2 S-adenosyl-L-methionine + 4 H(+) = [[Fe-S] cluster scaffold protein] + N(6)-[(R)-dihydrolipoyl]-L-lysyl-[protein] + 4 Fe(3+) + 2 hydrogen sulfide + 2 5'-deoxyadenosine + 2 L-methionine + 2 reduced [2Fe-2S]-[ferredoxin] [RHEA:16585]
